Organism: Zizania palustris. Proteins placed by automatic annotation (unreviewed entries).

Member: deoxyhypusine monooxygenase (EC 1.14.99.29). Genes: GUJ93_ZPchr0009g1913 (A0A8J5R202)
  [eIF5A protein]-deoxyhypusine + AH2 + O2 = [eIF5A protein]-hypusine + A + H2O [RHEA:14101]

Pathway: eIF5A hypusination (protein modification) in Zizania palustris.
